Organism: Brassica napus
Source: MapMan bin assignment (PLAZA 5.0)

TRNA deaminase (2):
C05p00290, A10p00280

TAD2-TAD3 tRNA deaminase complex (10):
C06p02680, A08p05010, C09p47960, C08p05410, C07p18790, A08p05170, A05p26850, A07p42340, A07p30780, C06p35680

MapMan bin: RNA processing > RNA modification > adenosine deamination
Identifier: 16.5.1
Parent bin: RNA processing > RNA modification
Child terms with annotated genes: RNA processing > RNA modification > adenosine deamination > tRNA adenosine deaminase (TAD1) (2); RNA processing > RNA modification > adenosine deamination > TAD2-TAD3 tRNA adenosine deaminase complex (10)
